# RNA processing > pre-mRNA splicing > spliceosome-associated non-snRNP MOS4-associated complex (MAC) > associated components > component CRN/MAC10

Organism: Marchantia polymorpha
Source: MapMan bin assignment (PLAZA 5.0)

Genes assigned to this bin (1):
- Mapoly0060s0046

Identifier: 16.2.5.2.6
Parent bin: RNA processing > pre-mRNA splicing > spliceosome-associated non-snRNP MOS4-associated complex (MAC) > associated components
